4 hydroxyphenylacetate catabolism in Rhodothermus marinus DSM 4252
Subsystem of EMBL GEMs Rhodothermus marinus DSM 4252, a genome-scale metabolic model of Rhodothermus marinus DSM 4252. It holds 4 reactions and 3 genes.
The model file names no subsystems; reactions are grouped by the subsystem or pathway that their identifiers have in BiGG, VMH, KEGG or MetaCyc, so a group may be only a fragment of its pathway.

- Flavin adenine dinucleotide reduced + O2 + 4-Hydroxyphenylacetate => Flavin adenine dinucleotide oxidized + H2O + 3-4-Dihydroxyphenylacetate in the cytosol. 4 hydroxyphenylacetate 3 monooxygenase FADH2 (EC 1.14.14.9), no gene assigned.
- O2 + 3-4-Dihydroxyphenylacetate => H+ + 2-Hydroxy-5-carboxymethylmuconate-Semialdehyde in the cytosol. 3 4 dihydroxyphenylacetate 2 3 dioxygenase (EC 1.13.11.15), encoded by WP_012844592.1.
- 5-Carboxymethyl-2-hydroxymuconate => 5-Carboxy-2-oxohept-3-enedioate in the cytosol. 5 carboxymethyl 2 hydroxymuconate delta isomerase (EC 5.3.3.10), encoded by WP_012844239.1.
- H+ + 5-Carboxy-2-oxohept-3-enedioate => CO2 + 2-Hydroxyhepta-2-4-dienedioate in the cytosol. 5 carboxy 2 oxohept 3 enedioate decarboxylation, encoded by WP_012843617.1.

Genes: WP_012844239.1, WP_012844592.1, WP_012843617.1